# Phytohormone action > salicylic acid > transport

Organism: Eragrostis curvula
Source: MapMan bin assignment (PLAZA 5.0)

Phytohormone action > salicylic acid > transport > salicylic acid transporter (EDS5) (1):
EJB05_25436

Identifier: 11.8.4
Parent bin: Phytohormone action > salicylic acid
Child terms with annotated genes: Phytohormone action > salicylic acid > transport > salicylic acid transporter (EDS5) (1)
